Organism: Aspergillus puulaauensis. Proteins placed by automatic annotation (unreviewed entries).

Sub-pathway: CTP from UDP
Step 2 of 2: CTP synthase (glutamine hydrolyzing) (EC 6.3.4.2). Genes: URA7_1 (APUU_11560A, A0A7R8AHR6)
  UTP + L-glutamine + ATP + H2O = CTP + L-glutamate + ADP + phosphate + 2 H(+) [RHEA:26426]

Pathway: CTP biosynthesis via de novo pathway (pyrimidine metabolism) in Aspergillus puulaauensis.
